L-homocysteine biosynthesis in Pyrococcus yayanosii CH1

Class: Amino-acid biosynthesis. Proteins placed by automatic annotation (unreviewed entries).

Sub-pathway: L-homocysteine from S-adenosyl-L-homocysteine
Step 1 of 1: adenosylhomocysteinase (EC 3.13.2.1). Genes: ahcY (PYCH_18470, F8AEG7)
  S-adenosyl-L-homocysteine + H2O = L-homocysteine + adenosine [RHEA:21708]
